Biotin biosynthesis in Sulfidibacter corallicola

Class: Cofactor biosynthesis. Proteins placed by automatic annotation (unreviewed entries).

Sub-pathway: 7,8-diaminononanoate from 8-amino-7-oxononanoate (SAM route)
Step 1 of 1: adenosylmethionine--8-amino-7-oxononanoate transaminase (EC 2.6.1.62). Genes: bioA (J3U87_21780, A0A8A4TG93)
  (8S)-8-amino-7-oxononanoate + S-adenosyl-L-methionine = S-adenosyl-4-methylsulfanyl-2-oxobutanoate + (7R,8S)-7,8-diammoniononanoate [RHEA:16861]

Sub-pathway: biotin from 7,8-diaminononanoate
Step 1 of 2: dethiobiotin synthase (EC 6.3.3.3). Genes: bioD (J3U87_10275, A0A8A4TV05)
  (7R,8S)-7,8-diammoniononanoate + CO2 + ATP = (4R,5S)-dethiobiotin + ADP + phosphate + 3 H(+) [RHEA:15805]
Step 2 of 2: biotin synthase (EC 2.8.1.6). Genes: bioB (J3U87_10285, A0A8A4TUP4)
  (4R,5S)-dethiobiotin + (sulfur carrier)-SH + 2 reduced [2Fe-2S]-[ferredoxin] + 2 S-adenosyl-L-methionine = (sulfur carrier)-H + biotin + 2 5'-deoxyadenosine + 2 L-methionine + 2 oxidized [2Fe-2S]-[ferredoxin] [RHEA:22060]
